# Riboflavin metabolism - Thermovirga lienii
KEGG pathway tli00740
Organism: Thermovirga lienii (Prokaryotes > Bacteria > Synergistota > Thermovirga)
Derived from the reference map by orthology, which does not show that the pathway is active here.
Class: Metabolism > Metabolism of cofactors and vitamins

Riboflavin biosynthesis, plants and bacteria, GTP => riboflavin/FMN/FAD (module M00125, partly present):
Step 1: GTP => 2,5-Diamino-6-(5-phospho-D-ribosylamino)pyrimidin-4(3H)-one. GTP + 4 H2O <=> Formate + 2,5-Diamino-6-(5-phospho-D-ribosylamino)pyrimidin-4(3H)-one + 2 Orthophosphate (R00425, EC 3.5.4.25). Catalysed by 3,4-dihydroxy 2-butanone 4-phosphate synthase / GTP cyclohydrolase II: Tlie_0901.
Step 2: 2,5-Diamino-6-(5-phospho-D-ribosylamino)pyrimidin-4(3H)-one => 5-Amino-6-(5'-phosphoribosylamino)uracil. 2,5-Diamino-6-(5-phospho-D-ribosylamino)pyrimidin-4(3H)-one + H2O <=> 5-Amino-6-(5'-phosphoribosylamino)uracil + Ammonia (R03459, EC 3.5.4.26). Catalysed by diaminohydroxyphosphoribosylaminopyrimidine deaminase / 5-amino-6-(5-phosphoribosylamino)uracil reductase: Tlie_0899.
Step 3: 5-Amino-6-(5'-phosphoribosylamino)uracil => 5-Amino-6-(5'-phospho-D-ribitylamino)uracil. 5-Amino-6-(5'-phospho-D-ribitylamino)uracil + NADP+ <=> 5-Amino-6-(5'-phosphoribosylamino)uracil + NADPH + H+ (R03458, EC 1.1.1.193). Catalysed by diaminohydroxyphosphoribosylaminopyrimidine deaminase / 5-amino-6-(5-phosphoribosylamino)uracil reductase: Tlie_0899.
Step 4: 5-Amino-6-(5'-phospho-D-ribitylamino)uracil => 5-Amino-6-(1-D-ribitylamino)uracil. Reaction R07280. No gene is listed for this step.
Step 5: New starting compound: D-Ribulose 5-phosphate => L-3,4-Dihydroxybutan-2-one 4-phosphate. D-Ribulose 5-phosphate <=> L-3,4-Dihydroxybutan-2-one 4-phosphate + Formate (R07281, EC 4.1.99.12). Catalysed by 3,4-dihydroxy 2-butanone 4-phosphate synthase / GTP cyclohydrolase II: Tlie_0901.
Step 6: 5-Amino-6-(1-D-ribitylamino)uracil + L-3,4-Dihydroxybutan-2-one 4-phosphate => 6,7-Dimethyl-8-(D-ribityl)lumazine. 5-Amino-6-(1-D-ribitylamino)uracil + L-3,4-Dihydroxybutan-2-one 4-phosphate <=> 6,7-Dimethyl-8-(D-ribityl)lumazine + 2 H2O + Orthophosphate (R04457, EC 2.5.1.78). Catalysed by 6,7-dimethyl-8-ribityllumazine synthase: Tlie_0902.
Step 7: 6,7-Dimethyl-8-(D-ribityl)lumazine => Riboflavin. 2 6,7-Dimethyl-8-(D-ribityl)lumazine <=> Riboflavin + 5-Amino-6-(1-D-ribitylamino)uracil (R00066, EC 2.5.1.9). Catalysed by riboflavin synthase: Tlie_0900.
Step 8: Riboflavin => FMN. ATP + Riboflavin <=> ADP + FMN (R00549, EC 2.7.1.26). Catalysed by riboflavin kinase / FMN adenylyltransferase: Tlie_0929.
Step 9: FMN => FAD. ATP + FMN <=> Diphosphate + FAD (R00161, EC 2.7.7.2). Catalysed by riboflavin kinase / FMN adenylyltransferase: Tlie_0929.

Further reactions:
- Dimethylallyl diphosphate => Dimethylallyl phosphate. Dimethylallyl diphosphate + H2O <=> Dimethylallyl phosphate + Orthophosphate (R12896, EC 3.6.1.-). Catalysed by ADP-ribose diphosphatase: Tlie_0886.

Compounds on the reference map, across all species:
FAD; GTP; FMN; D-Ribulose 5-phosphate; Dimethylallyl diphosphate; Riboflavin; Ribitol; Reduced riboflavin; 5-Amino-6-(5'-phosphoribosylamino)uracil; 2,5-Diamino-6-(5-phospho-D-ribosylamino)pyrimidin-4(3H)-one; FADH2; Prenol; Lumichrome; Reduced FMN; Dimethylbenzimidazole; 6,7-Dimethyl-8-(D-ribityl)lumazine; 5-Amino-6-(5'-phospho-D-ribitylamino)uracil; 5-Amino-6-(1-D-ribitylamino)uracil; 7-Hydroxy-6-methyl-8-ribityllumazine; L-3,4-Dihydroxybutan-2-one 4-phosphate; 2-Amino-5-formylamino-6-(5-phospho-D-ribosylamino)pyrimidin-4(3H)-one; 2,5-Diamino-6-(5-phospho-D-ribitylamino)pyrimidin-4(3H)-one; Dimethylallyl phosphate; Prenylated FMNH2

Related pathways:
- Pentose phosphate pathway; Pentose and glucuronate interconversions; Purine metabolism; Porphyrin metabolism; Terpenoid backbone biosynthesis
